Organism: Mus musculus (translated from human by orthology)
Evidence: text mining, prediction, high-throughput screens or automatic expansion of pathway diagrams; not curated as such by hand

Text-mined or predicted regulation:
1. Transcription factors without a cited paper, each regulates transcription of [this gene product]: Cebpa, Ctcf, E2f4, Egr1, Ets1, Fos, Hnf4a, Stat1 [PAZAR, DoRothEA confidence D]; Smad3 [RegNetwork, TRED, DoRothEA confidence D]

Target: Pex6
Identifier: Q99LC9
Protein name: Peroxisomal ATPase PEX6